Glycerol fermentation in Pyrenophora seminiperda CCB06

Class: Polyol metabolism. Proteins placed by automatic annotation (unreviewed entries).

Sub-pathway: glycerone phosphate from glycerol (oxidative route)
Step 2 of 2: glycerone kinase (EC 2.7.1.29); triokinase (EC 2.7.1.28). Genes: GMOD_00005912 (A0A3M7MAA2)
  dihydroxyacetone + ATP = dihydroxyacetone phosphate + ADP + H(+) [RHEA:15773]
  D-glyceraldehyde + ATP = D-glyceraldehyde 3-phosphate + ADP + H(+) [RHEA:13941]
